Organism: Flavimobilis marinus. Proteins placed by automatic annotation (unreviewed entries).

Sub-pathway: L-glutamate 5-semialdehyde from L-glutamate
Step 1 of 2: glutamate 5-kinase (EC 2.7.2.11). Genes: proB (SAMN04488035_1668, A0A1I2G2Q8)
  L-glutamate + ATP = L-glutamyl 5-phosphate + ADP [RHEA:14877]
Step 2 of 2: glutamate-5-semialdehyde dehydrogenase (EC 1.2.1.41). Genes: proA (SAMN04488035_1664, A0A1I2G2W4)
  L-glutamate 5-semialdehyde + phosphate + NADP(+) = L-glutamyl 5-phosphate + NADPH + H(+) [RHEA:19541]

Sub-pathway: L-proline from L-glutamate 5-semialdehyde
Step 1 of 1: pyrroline-5-carboxylate reductase (EC 1.5.1.2). Genes: proC (SAMN04488035_0844, A0A1I2E168)
  L-proline + NAD(+) = (S)-1-pyrroline-5-carboxylate + NADH + 2 H(+) [RHEA:14105]
  L-proline + NADP(+) = (S)-1-pyrroline-5-carboxylate + NADPH + 2 H(+) [RHEA:14109]

Not placed at a step:
Other members. Genes: SAMN04488035_2309 (A0A1I2HFY8)

Pathway: L-proline biosynthesis (amino-acid biosynthesis) in Flavimobilis marinus.
